A KEGG organism pathway
Organism: Bacillus anthracis H9401 (Prokaryotes > Bacteria > Bacilli > Bacillus)
Derived from the reference map by orthology, which does not show that the pathway is active here.

Reactions
D-Ornithine <=> 5-Amino-2-oxopentanoic acid. D-Ornithine + 2-Oxo acid <=> 5-Amino-2-oxopentanoic acid + D-Amino acid (R02459, EC 2.6.1.21). Catalysed by D-alanine transaminase: H9401_2141, H9401_5215.
D-Arginine <=> 5-Guanidino-2-oxopentanoate. D-Arginine + 2-Oxo acid <=> 5-Guanidino-2-oxopentanoate + D-Amino acid (R02924, EC 2.6.1.21). Catalysed by D-alanine transaminase: H9401_2141, H9401_5215.
L-Arginine <=> D-Arginine (R00567, EC 5.1.1.10). Catalysed by amino-acid racemase: H9401_2108, H9401_4783.
L-Alanine <=> D-Alanine (R00401, EC 5.1.1.1). Catalysed by alanine racemase: H9401_0239, H9401_1973.
D-Alanine <=> Pyruvate. D-Alanine + 2-Oxoglutarate <=> Pyruvate + D-Glutamate (R01148, EC 2.6.1.21). Catalysed by D-alanine transaminase: H9401_2141, H9401_5215.
D-Alanine => D-Alanyl-D-alanine. ATP + 2 D-Alanine <=> ADP + Orthophosphate + D-Alanyl-D-alanine (R01150, EC 6.3.2.4). Catalysed by D-alanine-D-alanine ligase: H9401_0231, H9401_2487.
D-Alanine <=> Pyruvate. D-Amino acid + Pyruvate <=> 2-Oxo acid + D-Alanine (R01344, EC 2.6.1.21). Catalysed by D-alanine transaminase: H9401_2141, H9401_5215.
D-Alanine => O-D-Alanyl-poly(ribitol phosphate). ATP + D-Alanine + Poly(ribitol phosphate) <=> AMP + Diphosphate + O-D-Alanyl-poly(ribitol phosphate) (R02718, EC 6.1.1.13). Catalysed by D-alanine--poly(phosphoribitol) ligase subunit 1: H9401_1304; D-alanine--poly(phosphoribitol) ligase subunit 2: H9401_1302.
L-Aspartate <=> D-Aspartate (R00491, EC 5.1.1.13). Catalysed by aspartate racemase: H9401_2514.
L-Glutamine <=> D-Glutamine (R00579, EC 5.1.1.10). Catalysed by amino-acid racemase: H9401_2108, H9401_4783.
D-Glutamine => D-Glutamate. D-Glutamine + H2O <=> D-Glutamate + Ammonia (R01579, EC 3.5.1.2). Catalysed by glutaminase: H9401_0471, H9401_3010; phosphoribosylformylglycinamidine synthase subunit PurQ / glutaminase: H9401_0270.
D-Glutamate => UDP-N-acetylmuramoyl-L-alanyl-D-glutamate. ATP + UDP-N-acetylmuramoyl-L-alanine + D-Glutamate <=> ADP + Orthophosphate + UDP-N-acetylmuramoyl-L-alanyl-D-glutamate (R02783, EC 6.3.2.9). Catalysed by UDP-N-acetylmuramoylalanine--D-glutamate ligase: H9401_3862.
N-Acetyl-D-glutamate <=> N-Acetyl-L-glutamate (R13097, EC 5.1.1.25). Catalysed by L-Ala-D/L-Glu epimerase / N-acetyl-D-glutamate racemase: H9401_2719.
L-Glutamate <=> D-Glutamate (R00260, EC 5.1.1.3). Catalysed by glutamate racemase: H9401_0809, H9401_4502.
L-Serine <=> D-Serine (R00589, EC 5.1.1.10). Catalysed by amino-acid racemase: H9401_2108, H9401_4783.
D-Serine <=> Pyruvate. D-Serine <=> Pyruvate + Ammonia (R00221, EC 4.3.1.18). Catalysed by D-serine dehydratase: H9401_1686.
L-Ornithine <=> D-Ornithine (R00672, EC 5.1.1.10). Catalysed by amino-acid racemase: H9401_2108, H9401_4783.
D-Phenylalanine <=> Phenylpyruvate. D-Phenylalanine + 2-Oxoglutarate <=> Phenylpyruvate + D-Glutamate (R01582, EC 2.6.1.21). Catalysed by D-alanine transaminase: H9401_2141, H9401_5215.
L-Cysteine <=> D-Cysteine (R00903, EC 5.1.1.10). Catalysed by amino-acid racemase: H9401_2108, H9401_4783.
D-Cysteine => Pyruvate. D-Cysteine + H2O <=> Hydrogen sulfide + Ammonia + Pyruvate (R01874, EC 4.4.1.15). Catalysed by D-cysteine desulfhydrase: H9401_3084.
L-Proline <=> D-Proline (R01255, EC 5.1.1.4). Catalysed by proline racemase: H9401_0857, H9401_2703.
LL-2,6-Diaminoheptanedioate <=> meso-2,6-Diaminoheptanedioate (R02735, EC 5.1.1.7). Catalysed by diaminopimelate epimerase: H9401_4936.
meso-2,6-Diaminoheptanedioate => L-Lysine. meso-2,6-Diaminoheptanedioate <=> L-Lysine + CO2 (R00451, EC 4.1.1.20). Catalysed by diaminopimelate decarboxylase: H9401_1351.
L-Lysine <=> D-Lysine (R00460, EC 5.1.1.10). Catalysed by amino-acid racemase: H9401_2108, H9401_4783.
D-Lysine => 6-Amino-2-oxohexanoate. D-Lysine + 2-Oxo acid <=> 6-Amino-2-oxohexanoate + D-Amino acid (R02851, EC 2.6.1.21). Catalysed by D-alanine transaminase: H9401_2141, H9401_5215.

Name of this pathway: D-Amino acid metabolism - Bacillus anthracis H9401
KEGG pathway bax00470
Class: Metabolism > Metabolism of other amino acids
